Phosphatidylglycerol biosynthesis in Fundidesulfovibrio magnetotacticus

Class: Phospholipid metabolism. Proteins placed by automatic annotation (unreviewed entries).

Other members. Genes: pgpA (NNJEOMEG_00578, A0A6V8LQB8)
